Two-component system - Phocaeicola vulgatus
KEGG pathway bvu02020
Organism: Phocaeicola vulgatus (Prokaryotes > Bacteria > Bacteroidota > Phocaeicola)
Derived from the reference map by orthology, which does not show that the pathway is active here.
Class: Environmental Information Processing > Signal transduction

Two-component signal transduction systems enable bacteria to sense, respond, and adapt to changes in their environment or in their intracellular state. Each two-component system consists of a sensor protein-histidine kinase (HK) and a response regulator (RR). In the prototypical two-component pathway, the sensor HK phosphorylates its own conserved His residue in response to a signal(s) in the environment. Subsequently, the phosphoryl group of HK is transferred onto a specific Asp residue on the RR. The activated RR can then effect changes in cellular physiology, often by regulating gene expression. Two-component pathways thus often enable cells to sense and respond to stimuli by inducing changes in transcription.

Interactions and regulation (reference wiring, genes placed by orthology)
* Key: -> activation, -| inhibition, => induced expression, =| repressed expression, --- binding, -+- dissociation, ..> indirect effect, -/- lost interaction, ... state change.
* Orthophosphate is linked to BVU_0016 [phoR] (relation type not given)
* Potassium cation -> BVU_3252 [kdpD]

Genes
* BVU_0016: two-component system sensor histidine kinase [K07636; EC 2.7.13.3]
* BVU_1493: alkaline phosphatase III precursor [K01077; EC 3.1.3.1]
* BVU_3940: phosphate ABC transporter, phosphate-binding protein [K02040]
* BVU_0533: acid phosphatase [K09474; EC 3.1.3.2]
* BVU_3252: osmosensitive K+ channel histidine kinase [K07646; EC 2.7.13.3]
* BVU_3267: potassium-transporting ATPase A chain [K01546]
* BVU_3266: potassium-transporting ATPase B chain [K01547; EC 7.2.2.6]
* BVU_3265: potassium-transporting ATPase C chain [K01548]
* BVU_0001: chromosomal replication initiator protein DnaA [K02313]
* BVU_1313: two-component system response regulator [K07672]
* BVU_1311: D-alanyl-D-alanine dipeptidase [K08641; EC 3.4.13.22]
* BVU_4003: nitrogen regulatory protein P-II [K04751]
* BVU_3530: glutamine synthetase I [K01915; EC 6.3.1.2]
* BVU_3579: glutamine synthetase [K01915; EC 6.3.1.2]
* BVU_4001: glutamine synthetase [K01915; EC 6.3.1.2]
* BVU_0381: two-component system response regulator [K07713]
* BVU_0681: putative two-component system response regulator [K07713]
* BVU_1553: putative two-component system response regulator [K07713]
* BVU_2176: putative regulatory protein [K07713]
* BVU_3462: two-component system response regulator [K07713]
* BVU_3527: two-component system response regulator [K07713]
* BVU_1419: RNA polymerase sigma-54 [K03092]
* BVU_1414: glutaminase [K01425; EC 3.5.1.2]
* BVU_3896: putative glutaminase [K01425; EC 3.5.1.2]
* BVU_2799: cytochrome D ubiquinol oxidase subunit I [K00425; EC 7.1.1.7]
* BVU_2798: cytochrome D ubiquinol oxidase subunit II [K00426; EC 7.1.1.7]
* BVU_0059: putative outer membrane protein TolC [K12340]
* BVU_0196: putative outer membrane efflux protein [K12340]
* BVU_0239: putative outer membrane efflux protein [K12340]
* BVU_1862: putative outer membrane protein TolC [K12340]
* BVU_2353: putative outer membrane protein OprM precursor [K12340]
* BVU_2800: outer membrane efflux protein [K12340]
* BVU_3174: outer membrane protein TolC, putative [K12340]
* BVU_3526: putative outer membrane efflux protein [K12340]
* BVU_3577: conserved hypothetical protein [K12340]
* BVU_3599: outer membrane protein [K12340]
* BVU_4076: outer membrane efflux protein [K12340]
* BVU_4126: putative outer membrane protein [K12340]
* BVU_0703: polysaccharide export protein, BexD/CtrA/VexA family [K01991]
* BVU_1531: polysaccharide export protein, BexD/CtrA/VexA family [K01991]
* BVU_2389: polysaccharide export outer membrane protein [K01991]
* BVU_2675: putative EPS related membrane protein [K01991]
* BVU_1473: putative protein-tyrosine-phosphatase [K25307; EC 3.1.3.48]
* BVU_0702: tyrosine-protein kinase ptk [K16692; EC 2.7.10.3]
* BVU_1532: tyrosine-protein kinase ptk [K16692; EC 2.7.10.3]
* BVU_2390: putative EPS related membrane protein [K16692; EC 2.7.10.3]
* BVU_2674: putative EPS related membrane protein [K16692; EC 2.7.10.3]
* BVU_0686: putative UDP-GlcNAc 2-epimerase [K01791; EC 5.1.3.14]
* BVU_1548: putative UDP-GlcNAc 2-epimerase [K01791; EC 5.1.3.14]
* BVU_2946: UDP-N-acetylglucosamine 2-epimerase [K01791; EC 5.1.3.14]
* BVU_3351: putative UDP-N-acetylglucosamine 2-epimerase [K01791; EC 5.1.3.14]
* BVU_0700: putative UDP-ManNAc dehydrogenase [K02472; EC 1.1.1.336]
* BVU_1534: putative UDP-ManNAc dehydrogenase [K02472; EC 1.1.1.336]
* BVU_1798: carbohydrate esterase family 8 [K01051; EC 3.1.1.11]
* BVU_1803: carbohydrate esterase family 8 [K01051; EC 3.1.1.11]
* BVU_1815: carbohydrate esterase family 8 [K01051; EC 3.1.1.11]
* BVU_0023: RNA polymerase ECF-type sigma factor [K23514]
* BVU_0109: RNA polymerase ECF-type sigma factor [K23514]
* BVU_0367: RNA polymerase ECF-type sigma factor [K23514]
* BVU_0387: putative RNA polymerase ECF-type sigma factor [K23514]
* BVU_0502: putative RNA polymerase ECF-type sigma factor [K23514]
* BVU_0627: RNA polymerase ECF-type sigma factor [K23514]
* BVU_0735: RNA polymerase ECF-type sigma factor [K23514]
* BVU_0944: RNA polymerase ECF-type sigma factor [K23514]
* BVU_1056: RNA polymerase ECF-type sigma factor [K23514]
* BVU_1775: RNA polymerase ECF-type sigma factor [K23514]
* BVU_1779: putative ECF-type RNA polymerase sigma factor [K23514]
* BVU_1982: RNA polymerase ECF-type sigma factor [K23514]
* BVU_2027: RNA polymerase ECF-type sigma factor [K23514]
* BVU_2211: putative RNA polymerase ECF-type sigma factor [K23514]
* BVU_2218: RNA polymerase ECF-type sigma factor [K23514]
* BVU_0025: putative anti-sigma factor [K07165]
* BVU_0108: putative anti-sigma factor [K07165]
* BVU_0305: putative anti-sigma factor [K07165]
* BVU_0366: conserved hypothetical protein, putative anti-sigma factor [K07165]
* BVU_0501: putative anti-sigma factor [K07165]
* BVU_0626: putative anti-sigma factor [K07165]
* BVU_1057: putative anti-sigma factor [K07165]
* BVU_1156: putative membrane protein [K07165]
* BVU_1805: putative anti-sigma factor [K07165]
* BVU_2219: putative anti-sigma factor [K07165]
* BVU_2448: putative anti-sigma factor [K07165]
* BVU_4114: putative anti-sigma factor [K07165]
